Target: Klrg1
Organism: Rattus norvegicus (translated from human by orthology)
Evidence: text mining, prediction, high-throughput screens or automatic expansion of pathway diagrams; not curated as such by hand
Identifier: Q64335
Protein name: Killer cell lectin-like receptor subfamily G member 1

Text-mined or predicted regulation:
- A6HIJ2 induces transcription of Klrg1 [ExTRI; PMID 23440501]
- Transcription factors without a cited paper, each regulates transcription of Klrg1: A0A8I5ZMQ8, Ets1, Fos, Runx1, Tfap2c, Tp53 [PAZAR, DoRothEA confidence D]; Foxa1 [HOCOMOCO, JASPAR, PAZAR, DoRothEA confidence C]; Tal1 [HOCOMOCO, PAZAR, DoRothEA confidence C]